Pathway: Styrene degradation - Shinella sp. HZN7
KEGG pathway shz00643
Organism: Shinella sp. HZN7 (Prokaryotes > Bacteria > Alphaproteobacteria > Shinella)
Projected from a reference pathway through KEGG orthologs, so not all of it need apply to this organism.
Class: Metabolism > Xenobiotics biodegradation and metabolism

Reactions
  Homogentisate => 4-Maleylacetoacetate. Homogentisate + Oxygen <=> 4-Maleylacetoacetate (R02519, EC 1.13.11.5). Catalysed by homogentisate 1,2-dioxygenase: shn_22605.
  4-Maleylacetoacetate <=> 4-Fumarylacetoacetate (R03181, EC 5.2.1.2). Catalysed by maleylacetoacetate isomerase: shn_22590.
  4-Fumarylacetoacetate => Fumarate + Acetoacetate. Acetoacetate + Fumarate <=> 4-Fumarylacetoacetate + H2O (R01364, EC 3.7.1.2). Catalysed by fumarylacetoacetate (FAA) hydrolase: shn_22595.
  Lactoyl-CoA => (S)-Lactate. Lactoyl-CoA + Acetate <=> (S)-Lactate + Acetyl-CoA (R05508, EC 2.8.3.1). Catalysed by propionate CoA-transferase: shn_02835, shn_15895.
  Acrylonitrile => Acrylamide. Acrylamide <=> Acrylonitrile + H2O (R05379, EC 4.2.1.84). Catalysed by nitrile hydratase subunit alpha: shn_11025; nitrile hydratase subunit beta: shn_11020.
  Acrylamide => Acrylic acid. Acrylic acid + Ammonia <=> Acrylamide + H2O (R05551, EC 3.5.1.4). Catalysed by amidase: amiE (shn_10805), shn_11170, shn_26220.
  3-Vinylcatechol => 2-Hydroxy-6-oxoocta-2,4,7-trienoate. 3-Vinylcatechol + Oxygen <=> 2-Hydroxy-6-oxoocta-2,4,7-trienoate (R05404, EC 1.13.11.2). Catalysed by catechol 2,3-dioxygenase: shn_05310.
  Phenylacetonitrile => 2-Phenylacetamide. Phenylacetonitrile + H2O <=> 2-Phenylacetamide (R07854, EC 4.2.1.84). Catalysed by nitrile hydratase subunit alpha: shn_11025; nitrile hydratase subunit beta: shn_11020.
  2-Phenylacetamide => Phenylacetic acid. 2-Phenylacetamide + H2O <=> Phenylacetic acid + Ammonia (R02540, EC 3.5.1.4). Catalysed by amidase: amiE, shn_11170, shn_26220.

Compounds on the reference map, across all species
Fumarate; Acetoacetate; (S)-Lactate; Acrylic acid; Homogentisate; 2-Hydroxy-2,4-pentadienoate; Phenylacetaldehyde; Lactoyl-CoA; Propenoyl-CoA; 4-Maleylacetoacetate; 4-Fumarylacetoacetate; Acrylamide; Acrylonitrile; 2-Phenylacetamide; 3-Hydroxyphenylacetate; 2-Hydroxyphenylacetate; Styrene; Styrene-cis-2,3-dihydrodiol; 3-Vinylcatechol; Phenylacetic acid; 2-Hydroxy-6-oxoocta-2,4,7-trienoate; Phenylacetonitrile; (Z)-Phenylacetaldehyde oxime; (S)-2-Phenyloxirane

Related pathways
  Citrate cycle (TCA cycle); Phenylalanine metabolism; Benzoate degradation; Pyruvate metabolism; Propanoate metabolism; Ethylbenzene degradation
